1,6-anhydro-N-acetylmuramate degradation in Pigmentiphaga humi

Class: Amino-sugar metabolism. Proteins placed by automatic annotation (unreviewed entries).

Member: anhydro-N-acetylmuramic acid kinase (EC 2.7.1.170). Genes: anmK (PIGHUM_01487, A0A3P4B2P5)
  1,6-anhydro-N-acetyl-beta-muramate + ATP + H2O = N-acetyl-D-muramate 6-phosphate + ADP + H(+) [RHEA:24952]
